Tricarboxylic acid cycle in Sphingobacterium cellulitidis

Class: Carbohydrate metabolism. Proteins placed by automatic annotation (unreviewed entries).

Sub-pathway: (S)-malate from fumarate
Step 1 of 1: fumarate hydratase (EC 4.2.1.2). Genes: fumC (GCM10011516_31550, A0A8H9KZ22)
  (S)-malate = fumarate + H2O [RHEA:12460]

Sub-pathway: oxaloacetate from (S)-malate (quinone route)
Step 1 of 1: malate dehydrogenase (quinone) (EC 1.1.5.4). Genes: mqo (GCM10011516_25930, A0A8H9G0W3)
  (S)-malate + a quinone = a quinol + oxaloacetate [RHEA:46012]

Sub-pathway: isocitrate from oxaloacetate
Step 1 of 2: citrate synthase (unknown stereospecificity) (EC 2.3.3.16); citrate (Si)-synthase (EC 2.3.3.1). Genes: gltA (GCM10011516_33790, A0A8H9KXD3)
  oxaloacetate + acetyl-CoA + H2O = citrate + CoA + H(+) [RHEA:16845]
Step 1 of 2: citrate synthase (unknown stereospecificity) (EC 2.3.3.16); citrate (Si)-synthase (EC 2.3.3.1); 2-methylcitrate synthase (EC 2.3.3.5). Genes: prpC (GCM10011516_35860, A0A8H9G2V0)
  oxaloacetate + acetyl-CoA + H2O = citrate + CoA + H(+) [RHEA:16845]
  propanoyl-CoA + oxaloacetate + H2O = (2S,3S)-2-methylcitrate + CoA + H(+) [RHEA:23780]
Step 2 of 2: aconitate hydratase (EC 4.2.1.3). Genes: acnA (GCM10011516_27700, A0A8H9G2S5)
  citrate = D-threo-isocitrate [RHEA:10336]

Sub-pathway: succinate from succinyl-CoA (ligase route)
Step 1 of 1: succinate--CoA ligase (ADP-forming) (EC 6.2.1.5); succinate--CoA ligase (GDP-forming) (EC 6.2.1.4). Genes: sucC (GCM10011516_24430, A0A8H9G0K6), sucD (GCM10011516_33440, A0A8H9G491)
  succinate + ATP + CoA = succinyl-CoA + ADP + phosphate [RHEA:17661]
  GTP + succinate + CoA = succinyl-CoA + GDP + phosphate [RHEA:22120]
